A KEGG organism pathway
Organism: Hipposideros armiger (great roundleaf bat) (Eukaryotes > Animals > Mammals > Chiroptera)
Genes are placed on KEGG's reference pathway by orthology. The organism may not use every step.

## Interactions and regulation (reference wiring, genes placed by orthology)
* Key: -> activation, -| inhibition, => induced expression, =| repressed expression, --- binding, -+- dissociation, ..> indirect effect, -/- lost interaction, ... state change.
* CACNA1G/CACNA1H/CACNA1I is linked to TRPC1/TRPC4/TRPC5 (relation type not given)
* GABBR1/GABBR2 is linked to KCNJ11 group (KCNJ11, KCNJ3, KCNJ6, KCNJ9, KCNJ5, 109378121 [KCNJ3]) (relation type not given)
* KISS1R is linked to GNA11/109385746 [GNAQ], PIK3R3 group (PIK3R3, PIK3R2, PIK3R1, PIK3CA, PIK3CD, PIK3CB) and ARRB1/ARRB2 (relation type not given)
* GNA11/109385746 [GNAQ] is linked to PLCB4 group (PLCB4, PLCB1, PLCB2, PLCB3) (relation type not given)
* PLCB4 group is linked to Diacylglycerol and D-myo-Inositol 1,4,5-trisphosphate (relation type not given)
* Diacylglycerol is linked to PRKCA/PRKCB/PRKCG, TRPC1/TRPC4/TRPC5 and KCNJ11 group (relation type not given)
* PRKCA/PRKCB/PRKCG is linked to HRAS group (HRAS, KRAS, NRAS, 109385150 [HRAS]) and KCNN1 group (KCNN1, KCNN2, KCNN3, KCNN4) (relation type not given)
* HRAS group is linked to RAF1 (relation type not given)
* RAF1 is linked to MAP2K1/MAP2K2 (relation type not given)
* MAP2K1/MAP2K2 is linked to MAPK3/MAPK1 (relation type not given)
* MAPK3/MAPK1 is linked to GNRH1 (relation type not given)
* D-myo-Inositol 1,4,5-trisphosphate is linked to ITPR1/ITPR3/109372316 [ITPR2] (relation type not given)
* ITPR1/ITPR3/109372316 [ITPR2] is linked to Calcium cation (relation type not given)
* Calcium cation is linked to PRKCA/PRKCB/PRKCG (relation type not given)
* ARRB1/ARRB2 is linked to MAPK3/MAPK1 (relation type not given)
* PIK3R3 group is linked to AKT2 group (AKT2, AKT1, AKT3, 109385878 [AKT]) (relation type not given)
* AKT2 group is linked to GNRH1 (relation type not given)
* Estradiol-17beta is linked to ESR2 and GPER1 (relation type not given)
* ESR2 is linked to CACNA1G, CACNA1H and CACNA1I (relation type not given)

## Genes
* PIK3CA (109372681): phosphatidylinositol 4,5-bisphosphate 3-kinase catalytic subunit alpha isoform isoform X1 [K00922; EC 2.7.1.153]
* PIK3CD (109381238): phosphatidylinositol 4,5-bisphosphate 3-kinase catalytic subunit delta isoform [K00922; EC 2.7.1.153]
* PIK3CB (109394108): phosphatidylinositol 4,5-bisphosphate 3-kinase catalytic subunit beta isoform [K00922; EC 2.7.1.153]
* PIK3R3 (109373811): phosphatidylinositol 3-kinase regulatory subunit gamma isoform X1 [K02649]
* PIK3R2 (109382484): phosphatidylinositol 3-kinase regulatory subunit beta [K02649]
* PIK3R1 (109395865): phosphatidylinositol 3-kinase regulatory subunit alpha isoform X1 [K02649]
* PRKCA (109380289): protein kinase C alpha type isoform X1 [K02677; EC 2.7.11.13]
* HRAS (109375639): GTPase HRas isoform X1 [K02833]
* 109385150: GTPase HRas-like [K02833]
* GPER1 (109380192): G-protein coupled estrogen receptor 1 [K04246]
* RAF1 (109384548): RAF proto-oncogene serine/threonine-protein kinase isoform X1 [K04366; EC 2.7.11.1]
* MAP2K1 (109385252): dual specificity mitogen-activated protein kinase kinase 1 isoform X1 [K04368; EC 2.7.12.2]
* MAP2K2 (109388626): dual specificity mitogen-activated protein kinase kinase 2 [K04369; EC 2.7.12.2]
* MAPK3 (109385803): mitogen-activated protein kinase 3 isoform X1 [K04371; EC 2.7.11.24]
* MAPK1 (109394900): mitogen-activated protein kinase 1 [K04371; EC 2.7.11.24]
* ARRB1 (109386336): beta-arrestin-1 isoform X1 [K04439]
* ARRB2 (109394691): beta-arrestin-2 isoform X1 [K04439]
* AKT2 (109374859): RAC-beta serine/threonine-protein kinase [K04456; EC 2.7.11.1]
* AKT1 (109381083): RAC-alpha serine/threonine-protein kinase [K04456; EC 2.7.11.1]
* AKT3 (109385353): RAC-gamma serine/threonine-protein kinase isoform X1 [K04456; EC 2.7.11.1]
* 109385878: RAC-beta serine/threonine-protein kinase-like isoform X1 [K04456; EC 2.7.11.1]
* GABBR1 (109377904): gamma-aminobutyric acid type B receptor subunit 1 [K04615]
* GABBR2 (109386426): gamma-aminobutyric acid type B receptor subunit 2 [K04615]
* 109385746: guanine nucleotide-binding protein G(q) subunit alpha-like [K04634]
* GNA11 (109388624): guanine nucleotide-binding protein subunit alpha-11 [K04635]
* CACNA1C (109388950): voltage-dependent L-type calcium channel subunit alpha-1C isoform X1 [K04850]
* CACNA1D (109395944): voltage-dependent L-type calcium channel subunit alpha-1D isoform X1 [K04851]
* CACNA1F (109374806): voltage-dependent L-type calcium channel subunit alpha-1F isoform X1 [K04853]
* CACNA1G (109380706): voltage-dependent T-type calcium channel subunit alpha-1G isoform X1 [K04854]
* CACNA1H (109385981): voltage-dependent T-type calcium channel subunit alpha-1H isoform X1 [K04855]
* CACNA1I (109392231): voltage-dependent T-type calcium channel subunit alpha-1I [K04856]
* CACNA1S (109380439): voltage-dependent L-type calcium channel subunit alpha-1S [K04857]
* KCNN1 (109382372): potassium intermediate/small conductance calcium-activated channel subfamily N member 1 [K04942]
* KCNN2 (109376519): small conductance calcium-activated potassium channel protein 2 [K04943]
* KCNN3 (109393450): potassium intermediate/small conductance calcium-activated channel subfamily N member 3 [K04944]
* KCNN4 (109372776): potassium intermediate/small conductance calcium-activated channel subfamily N member 4 [K04945]
* HCN1 (109392849): hyperpolarization activated cyclic nucleotide-gated potassium channel 1 [K04954]
* HCN2 (109390564): potassium/sodium hyperpolarization-activated cyclic nucleotide-gated channel 2 [K04955]
* HCN3 (109393361): hyperpolarization activated cyclic nucleotide-gated potassium channel 3 [K04956]
* ITPR1 (109395800): inositol 1,4,5-trisphosphate receptor type 1 [K04958]
* 109372316: inositol 1,4,5-triphosphate receptor type 2 [K04959]
* ITPR3 (109392407): inositol 1,4,5-trisphosphate receptor type 3 [K04960]
* TRPC1 (109390469): short transient receptor potential channel 1 isoform X1 [K04964]
* TRPC4 (109391271): short transient receptor potential channel 4 [K04967]
* TRPC5 (109376415): short transient receptor potential channel 5 [K04968]
* KCNJ3 (109374136): G protein-activated inward rectifier potassium channel 1 [K04997]
* 109378121: G protein-activated inward rectifier potassium channel 1-like [K04997]
* KCNJ5 (109392068): G protein-activated inward rectifier potassium channel 4 [K04999]
* KCNJ6 (109389855): G protein-activated inward rectifier potassium channel 2 isoform X1 [K05000]
* KCNJ9 (109386497): G protein-activated inward rectifier potassium channel 3 [K05002]
* KCNJ11 (109388108): potassium inwardly-rectifying channel subfamily J member 11 [K05004]
* GNRH1 (109391730): progonadoliberin-1 [K05252]
* PLCB4 (109378976): 1-phosphatidylinositol 4,5-bisphosphate phosphodiesterase beta-4 [K05858; EC 3.1.4.11]
* PLCB1 (109378977): 1-phosphatidylinositol 4,5-bisphosphate phosphodiesterase beta-1 [K05858; EC 3.1.4.11]
* PLCB2 (109383976): LOW QUALITY PROTEIN: 1-phosphatidylinositol 4,5-bisphosphate phosphodiesterase beta-2 [K05858; EC 3.1.4.11]
* PLCB3 (109384329): 1-phosphatidylinositol 4,5-bisphosphate phosphodiesterase beta-3 isoform X1 [K05858; EC 3.1.4.11]
* SPP1 (109396331): osteopontin [K06250]
* KRAS (109389264): GTPase KRas isoform X1 [K07827]
* NRAS (109377015): GTPase NRas [K07828]
* KISS1R (109390591): KISS1 receptor [K08374]
* 109390979: lutropin subunit beta [K08521]
* ESR2 (109376252): estrogen receptor beta isoform X1 [K08551]
* PRKCB (109386578): protein kinase C beta type isoform X1 [K19662; EC 2.7.11.13]
* PRKCG (109372505): protein kinase C gamma type [K19663; EC 2.7.11.13]

The pathway described above: GnRH secretion - Hipposideros armiger (great roundleaf bat)
KEGG pathway hai04929
Class: Organismal Systems > Endocrine system

Hypothalamic gonadotropin-releasing hormone (GnRH) neurons are key regulators of reproduction. They release GnRH into the portal circulation. In turn, GnRH stimulates the pituitary gland to secrete follicle-stimulating hormone and luteinizing hormone (LH) to regulate gonadal functions. Gonadal steroids provide feedback to regulate GnRH release. GnRH neurons express the kisspeptin receptor, GPR 54, and kisspeptins potently stimulate the release of GnRH by depolarising and inducing sustained action potential firing in GnRH neurons. It is also demonstrated that Kisspeptin-GPR54 system positively regulates the GnRH expression  with a time course consistent with activation of Akt and MAP kinase signaling pathways.
